# BGIOSGA001090 targets (part 1 of 10)

Organism: Oryza sativa Indica Group
Source: PlantRegMap
Method: promoter scan with the factor's binding motif, no further support

Genes with the motif in their promoter (18473):
BGIOSGA021276, BGIOSGA017936, BGIOSGA014046, BGIOSGA000900, BGIOSGA038409, BGIOSGA002508, BGIOSGA016617, BGIOSGA023837, BGIOSGA036123, BGIOSGA034997, BGIOSGA030950, BGIOSGA019391, BGIOSGA001571, BGIOSGA016568, BGIOSGA023048, BGIOSGA037688, BGIOSGA008850, BGIOSGA025414, BGIOSGA030833, BGIOSGA005620, BGIOSGA023979, BGIOSGA037410, BGIOSGA029164, BGIOSGA040620, BGIOSGA016463,
BGIOSGA007608, BGIOSGA033287, BGIOSGA000166, BGIOSGA011521, BGIOSGA023584, BGIOSGA002930, BGIOSGA023477, BGIOSGA037906, BGIOSGA017084, BGIOSGA036677, BGIOSGA039405, BGIOSGA019569, BGIOSGA000375, BGIOSGA010483, BGIOSGA011352, BGIOSGA022213, BGIOSGA010233, BGIOSGA001278, BGIOSGA020201, BGIOSGA020701, BGIOSGA021332, BGIOSGA033110, BGIOSGA000863, BGIOSGA025666, BGIOSGA022397,
BGIOSGA009087, BGIOSGA023488, BGIOSGA036839, BGIOSGA037723, BGIOSGA023455, BGIOSGA014057, BGIOSGA012141, BGIOSGA018407, BGIOSGA024931, BGIOSGA000672, BGIOSGA020347, BGIOSGA014869, BGIOSGA007913, BGIOSGA018970, BGIOSGA009947, BGIOSGA026123, BGIOSGA023653, BGIOSGA014017, BGIOSGA027616, BGIOSGA035731, BGIOSGA029308, BGIOSGA008366, BGIOSGA030890, BGIOSGA000989, BGIOSGA036582,
BGIOSGA021964, BGIOSGA010112, BGIOSGA016842, BGIOSGA022628, BGIOSGA009624, BGIOSGA019662, BGIOSGA014200, BGIOSGA002392, BGIOSGA031252, BGIOSGA005443, BGIOSGA000979, BGIOSGA033928, BGIOSGA025167, BGIOSGA006130, BGIOSGA018567, BGIOSGA024864, BGIOSGA034404, BGIOSGA009074, BGIOSGA023362, BGIOSGA019964, BGIOSGA009205, BGIOSGA022641, BGIOSGA012351, BGIOSGA031670, BGIOSGA035018,
BGIOSGA008611, BGIOSGA008328, BGIOSGA000443, BGIOSGA009482, BGIOSGA015780, BGIOSGA030776, BGIOSGA000331, BGIOSGA029443, BGIOSGA024756, BGIOSGA026211, BGIOSGA023400, BGIOSGA019152, BGIOSGA016953, BGIOSGA027573, BGIOSGA016616, BGIOSGA017011, BGIOSGA011989, BGIOSGA018746, BGIOSGA019197, BGIOSGA036680, BGIOSGA021533, BGIOSGA002190, BGIOSGA025547, BGIOSGA028140, BGIOSGA002320,
BGIOSGA005512, BGIOSGA022238, BGIOSGA007515, BGIOSGA034405, BGIOSGA039760, BGIOSGA017551, BGIOSGA033750, BGIOSGA007010, BGIOSGA014029, BGIOSGA034689, BGIOSGA038607, BGIOSGA024817, BGIOSGA037821, BGIOSGA022602, BGIOSGA024652, BGIOSGA033279, BGIOSGA003742, BGIOSGA038294, BGIOSGA033693, BGIOSGA000717, BGIOSGA035016, BGIOSGA027788, BGIOSGA002144, BGIOSGA024027, BGIOSGA012037,
BGIOSGA024407, BGIOSGA009406, BGIOSGA027468, BGIOSGA020122, BGIOSGA006779, BGIOSGA013643, BGIOSGA024262, BGIOSGA018984, BGIOSGA035751, BGIOSGA007369, BGIOSGA016461, BGIOSGA006421, BGIOSGA006221, BGIOSGA024321, BGIOSGA028100, BGIOSGA021307, BGIOSGA024123, BGIOSGA007587, BGIOSGA025223, BGIOSGA007895, BGIOSGA011621, BGIOSGA001545, BGIOSGA024384, BGIOSGA010631, BGIOSGA003464,
BGIOSGA000947, BGIOSGA016876, BGIOSGA020314, BGIOSGA022511, BGIOSGA011247, BGIOSGA008944, BGIOSGA028744, BGIOSGA021704, BGIOSGA004846, BGIOSGA016888, BGIOSGA038086, BGIOSGA030352, BGIOSGA025928, BGIOSGA008361, BGIOSGA027282, BGIOSGA021782, BGIOSGA037601, BGIOSGA021045, BGIOSGA003298, BGIOSGA021166, BGIOSGA005402, BGIOSGA020912, BGIOSGA035793, BGIOSGA020904, BGIOSGA033988,
BGIOSGA019699, BGIOSGA033386, BGIOSGA015625, BGIOSGA029903, BGIOSGA017649, BGIOSGA037052, BGIOSGA014185, BGIOSGA030692, BGIOSGA016434, BGIOSGA023792, BGIOSGA013742, BGIOSGA018703, BGIOSGA024482, BGIOSGA021858, BGIOSGA001875, BGIOSGA020869, BGIOSGA010859, BGIOSGA002889, BGIOSGA012491, BGIOSGA027306, BGIOSGA011282, BGIOSGA020045, BGIOSGA020146, BGIOSGA026994, BGIOSGA034267,
BGIOSGA009738, BGIOSGA013447, BGIOSGA006770, BGIOSGA036638, BGIOSGA005016, BGIOSGA037069, BGIOSGA004722, BGIOSGA027894, BGIOSGA037592, BGIOSGA018197, BGIOSGA019806, BGIOSGA025745, BGIOSGA014054, BGIOSGA037808, BGIOSGA005801, BGIOSGA034438, BGIOSGA035962, BGIOSGA012925, BGIOSGA007386, BGIOSGA031544, BGIOSGA001314, BGIOSGA029398, BGIOSGA017460, BGIOSGA027760, BGIOSGA038460,
BGIOSGA038499, BGIOSGA028877, BGIOSGA015550, BGIOSGA018402, BGIOSGA037175, BGIOSGA026609, BGIOSGA029565, BGIOSGA030149, BGIOSGA029959, BGIOSGA031613, BGIOSGA010068, BGIOSGA011720, BGIOSGA015921, BGIOSGA021328, BGIOSGA001891, BGIOSGA021643, BGIOSGA031563, BGIOSGA032702, BGIOSGA009226, BGIOSGA006268, BGIOSGA014422, BGIOSGA005120, BGIOSGA015046, BGIOSGA002286, BGIOSGA026955,
BGIOSGA040193, BGIOSGA027567, BGIOSGA020470, BGIOSGA020776, BGIOSGA036468, BGIOSGA035371, BGIOSGA019517, BGIOSGA010220, BGIOSGA013726, BGIOSGA011689, BGIOSGA035620, BGIOSGA032000, BGIOSGA032783, BGIOSGA029383, BGIOSGA003224, BGIOSGA018823, BGIOSGA025914, BGIOSGA010804, BGIOSGA006383, BGIOSGA011466, BGIOSGA034024, BGIOSGA029136, BGIOSGA036228, BGIOSGA019540, BGIOSGA026993,
BGIOSGA024430, BGIOSGA011826, BGIOSGA036025, BGIOSGA021753, BGIOSGA024121, BGIOSGA024494, BGIOSGA003654, BGIOSGA003726, BGIOSGA025068, BGIOSGA001202, BGIOSGA039235, BGIOSGA025301, BGIOSGA026869, BGIOSGA022948, BGIOSGA029118, BGIOSGA027530, BGIOSGA018241, BGIOSGA033257, BGIOSGA002389, BGIOSGA024645, BGIOSGA014236, BGIOSGA033530, BGIOSGA025916, BGIOSGA008643, BGIOSGA003390,
BGIOSGA025213, BGIOSGA011901, BGIOSGA024977, BGIOSGA021133, BGIOSGA036438, BGIOSGA036801, BGIOSGA000817, BGIOSGA035528, BGIOSGA028840, BGIOSGA021023, BGIOSGA020675, BGIOSGA008839, BGIOSGA012563, BGIOSGA011979, BGIOSGA024971, BGIOSGA010674, BGIOSGA026926, BGIOSGA000464, BGIOSGA031663, BGIOSGA010815, BGIOSGA039958, BGIOSGA012848, BGIOSGA011711, BGIOSGA028996, BGIOSGA024741,
BGIOSGA030806, BGIOSGA008622, BGIOSGA026419, BGIOSGA007058, BGIOSGA001512, BGIOSGA020348, BGIOSGA039075, BGIOSGA020947, BGIOSGA033980, BGIOSGA034718, BGIOSGA013184, BGIOSGA029043, BGIOSGA011556, BGIOSGA006223, BGIOSGA012260, BGIOSGA039362, BGIOSGA019131, BGIOSGA037040, BGIOSGA002922, BGIOSGA016331, BGIOSGA036369, BGIOSGA007556, BGIOSGA020573, BGIOSGA020207, BGIOSGA021654,
BGIOSGA016591, BGIOSGA010994, BGIOSGA040172, BGIOSGA005481, BGIOSGA033878, BGIOSGA037681, BGIOSGA037568, BGIOSGA028359, BGIOSGA029980, BGIOSGA011292, BGIOSGA029134, BGIOSGA032981, BGIOSGA023322, BGIOSGA004231, BGIOSGA013673, BGIOSGA002685, BGIOSGA021670, BGIOSGA037884, BGIOSGA036273, BGIOSGA016213, BGIOSGA007330, BGIOSGA023781, BGIOSGA019066, BGIOSGA025330, BGIOSGA003197,
BGIOSGA013571, BGIOSGA027193, BGIOSGA010858, BGIOSGA011798, BGIOSGA028989, BGIOSGA013087, BGIOSGA017867, BGIOSGA010419, BGIOSGA017337, BGIOSGA020798, BGIOSGA001674, BGIOSGA025874, BGIOSGA023996, BGIOSGA022721, BGIOSGA011965, BGIOSGA015044, BGIOSGA033668, BGIOSGA002381, BGIOSGA033094, BGIOSGA031857, BGIOSGA005099, BGIOSGA037448, BGIOSGA019380, BGIOSGA029319, BGIOSGA035641,
BGIOSGA011272, BGIOSGA020765, BGIOSGA033796, BGIOSGA026665, BGIOSGA011167, BGIOSGA010386, BGIOSGA009282, BGIOSGA029461, BGIOSGA032196, BGIOSGA011865, BGIOSGA007256, BGIOSGA003188, BGIOSGA003727, BGIOSGA024939, BGIOSGA037712, BGIOSGA035065, BGIOSGA033834, BGIOSGA021517, BGIOSGA014786, BGIOSGA025807, BGIOSGA027854, BGIOSGA035902, BGIOSGA040737, BGIOSGA037246, BGIOSGA025322,
BGIOSGA022170, BGIOSGA032703, BGIOSGA038660, BGIOSGA022239, BGIOSGA009976, BGIOSGA006674, BGIOSGA014948, BGIOSGA021600, BGIOSGA026455, BGIOSGA013304, BGIOSGA020049, BGIOSGA008198, BGIOSGA012631, BGIOSGA031856, BGIOSGA038698, BGIOSGA015235, BGIOSGA002765, BGIOSGA028857, BGIOSGA027887, BGIOSGA037248, BGIOSGA014967, BGIOSGA013625, BGIOSGA029441, BGIOSGA023084, BGIOSGA018816,
BGIOSGA003608, BGIOSGA020220, BGIOSGA019360, BGIOSGA011294, BGIOSGA025238, BGIOSGA002733, BGIOSGA011081, BGIOSGA011759, BGIOSGA017343, BGIOSGA000413, BGIOSGA031824, BGIOSGA038752, BGIOSGA007161, BGIOSGA014059, BGIOSGA018802, BGIOSGA005294, BGIOSGA006253, BGIOSGA007593, BGIOSGA017091, BGIOSGA006567, BGIOSGA004920, BGIOSGA001680, BGIOSGA035933, BGIOSGA024484, BGIOSGA021689,
BGIOSGA032668, BGIOSGA027943, BGIOSGA003002, BGIOSGA017216, BGIOSGA005949, BGIOSGA032547, BGIOSGA030669, BGIOSGA008491, BGIOSGA023242, BGIOSGA004638, BGIOSGA015075, BGIOSGA001233, BGIOSGA003861, BGIOSGA000454, BGIOSGA037263, BGIOSGA037268, BGIOSGA015042, BGIOSGA009577, BGIOSGA032684, BGIOSGA035584, BGIOSGA009889, BGIOSGA011879, BGIOSGA001956, BGIOSGA002527, BGIOSGA023887,
BGIOSGA002756, BGIOSGA020750, BGIOSGA029679, BGIOSGA006346, BGIOSGA040477, BGIOSGA037288, BGIOSGA024769, BGIOSGA033303, BGIOSGA033241, BGIOSGA003263, BGIOSGA032899, BGIOSGA013983, BGIOSGA033464, BGIOSGA024406, BGIOSGA029902, BGIOSGA012076, BGIOSGA037673, BGIOSGA017700, BGIOSGA015015, BGIOSGA027200, BGIOSGA012048, BGIOSGA028210, BGIOSGA009763, BGIOSGA038488, BGIOSGA034216,
BGIOSGA016308, BGIOSGA012148, BGIOSGA030749, BGIOSGA016942, BGIOSGA008835, BGIOSGA006641, BGIOSGA015193, BGIOSGA000978, BGIOSGA003371, BGIOSGA028921, BGIOSGA003669, BGIOSGA033188, BGIOSGA012465, BGIOSGA015348, BGIOSGA021991, BGIOSGA020358, BGIOSGA015231, BGIOSGA029479, BGIOSGA025587, BGIOSGA001494, BGIOSGA012922, BGIOSGA035884, BGIOSGA022933, BGIOSGA029657, BGIOSGA019602,
BGIOSGA034437, BGIOSGA026282, BGIOSGA037611, BGIOSGA036024, BGIOSGA009426, BGIOSGA036363, BGIOSGA018712, BGIOSGA015481, BGIOSGA037154, BGIOSGA016496, BGIOSGA033616, BGIOSGA005415, BGIOSGA033489, BGIOSGA037118, BGIOSGA027879, BGIOSGA009110, BGIOSGA040286, BGIOSGA025099, BGIOSGA000921, BGIOSGA002578, BGIOSGA037604, BGIOSGA003305, BGIOSGA008781, BGIOSGA015554, BGIOSGA030036,
BGIOSGA025626, BGIOSGA009560, BGIOSGA031763, BGIOSGA004597, BGIOSGA005449, BGIOSGA028081, BGIOSGA001441, BGIOSGA009660, BGIOSGA020592, BGIOSGA017419, BGIOSGA034753, BGIOSGA011673, BGIOSGA025267, BGIOSGA016778, BGIOSGA028331, BGIOSGA002844, BGIOSGA040487, BGIOSGA033734, BGIOSGA005253, BGIOSGA027417, BGIOSGA013823, BGIOSGA028568, BGIOSGA021822, BGIOSGA003102, BGIOSGA017225,
BGIOSGA008434, BGIOSGA035155, BGIOSGA020252, BGIOSGA026296, BGIOSGA014027, BGIOSGA007319, BGIOSGA001310, BGIOSGA033305, BGIOSGA016365, BGIOSGA037530, BGIOSGA012844, BGIOSGA006946, BGIOSGA023404, BGIOSGA023227, BGIOSGA013838, BGIOSGA022584, BGIOSGA034664, BGIOSGA020566, BGIOSGA019384, BGIOSGA025970, BGIOSGA027953, BGIOSGA004324, BGIOSGA013666, BGIOSGA009784, BGIOSGA001804,
BGIOSGA035642, BGIOSGA036279, BGIOSGA027591, BGIOSGA009051, BGIOSGA022079, BGIOSGA000399, BGIOSGA028721, BGIOSGA019861, BGIOSGA030561, BGIOSGA008687, BGIOSGA008847, BGIOSGA019628, BGIOSGA017380, BGIOSGA034818, BGIOSGA017341, BGIOSGA031204, BGIOSGA011712, BGIOSGA009662, BGIOSGA033410, BGIOSGA033175, BGIOSGA021865, BGIOSGA001371, BGIOSGA030652, BGIOSGA000446, BGIOSGA031024,
BGIOSGA023024, BGIOSGA017395, BGIOSGA037087, BGIOSGA011983, BGIOSGA019215, BGIOSGA018227, BGIOSGA038220, BGIOSGA022244, BGIOSGA000489, BGIOSGA031055, BGIOSGA015479, BGIOSGA009342, BGIOSGA025923, BGIOSGA012399, BGIOSGA034114, BGIOSGA028155, BGIOSGA026750, BGIOSGA037366, BGIOSGA020953, BGIOSGA026169, BGIOSGA026757, BGIOSGA021422, BGIOSGA019432, BGIOSGA020242, BGIOSGA020093,
BGIOSGA007098, BGIOSGA004525, BGIOSGA008186, BGIOSGA021794, BGIOSGA036052, BGIOSGA007617, BGIOSGA024350, BGIOSGA016188, BGIOSGA024280, BGIOSGA010081, BGIOSGA032260, BGIOSGA035169, BGIOSGA020393, BGIOSGA013004, BGIOSGA029244, BGIOSGA036989, BGIOSGA036632, BGIOSGA015897, BGIOSGA016418, BGIOSGA038004, BGIOSGA014341, BGIOSGA019068, BGIOSGA023940, BGIOSGA007126, BGIOSGA035672,
BGIOSGA008737, BGIOSGA000477, BGIOSGA012588, BGIOSGA022277, BGIOSGA012422, BGIOSGA038947, BGIOSGA017250, BGIOSGA011003, BGIOSGA028870, BGIOSGA032685, BGIOSGA024902, BGIOSGA007674, BGIOSGA011429, BGIOSGA019005, BGIOSGA028278, BGIOSGA016986, BGIOSGA008544, BGIOSGA031060, BGIOSGA001706, BGIOSGA018759, BGIOSGA036890, BGIOSGA019161, BGIOSGA029357, BGIOSGA012521, BGIOSGA014332,
BGIOSGA033252, BGIOSGA023226, BGIOSGA023334, BGIOSGA009715, BGIOSGA019160, BGIOSGA022873, BGIOSGA025694, BGIOSGA004914, BGIOSGA006203, BGIOSGA007031, BGIOSGA026082, BGIOSGA033288, BGIOSGA011022, BGIOSGA005138, BGIOSGA025731, BGIOSGA016424, BGIOSGA015321, BGIOSGA007401, BGIOSGA027363, BGIOSGA025938, BGIOSGA000628, BGIOSGA035700, BGIOSGA027626, BGIOSGA035043, BGIOSGA007070,
BGIOSGA006368, BGIOSGA018756, BGIOSGA037247, BGIOSGA036213, BGIOSGA006216, BGIOSGA037780, BGIOSGA016767, BGIOSGA006501, BGIOSGA017562, BGIOSGA024782, BGIOSGA024813, BGIOSGA013947, BGIOSGA008874, BGIOSGA006163, BGIOSGA036791, BGIOSGA012651, BGIOSGA031014, BGIOSGA020503, BGIOSGA021973, BGIOSGA033571, BGIOSGA033496, BGIOSGA000263, BGIOSGA027359, BGIOSGA017899, BGIOSGA039879,
BGIOSGA022141, BGIOSGA015881, BGIOSGA028004, BGIOSGA034482, BGIOSGA040489, BGIOSGA014784, BGIOSGA027216, BGIOSGA026427, BGIOSGA016518, BGIOSGA000287, BGIOSGA025207, BGIOSGA031257, BGIOSGA010634, BGIOSGA016811, BGIOSGA021786, BGIOSGA032002, BGIOSGA023610, BGIOSGA012303, BGIOSGA007243, BGIOSGA030621, BGIOSGA012377, BGIOSGA026771, BGIOSGA004155, BGIOSGA010703, BGIOSGA009394,
BGIOSGA024185, BGIOSGA007956, BGIOSGA015244, BGIOSGA006141, BGIOSGA022849, BGIOSGA013331, BGIOSGA025337, BGIOSGA024914, BGIOSGA003198, BGIOSGA027211, BGIOSGA028277, BGIOSGA036053, BGIOSGA037101, BGIOSGA016859, BGIOSGA005162, BGIOSGA007705, BGIOSGA023978, BGIOSGA002763, BGIOSGA002240, BGIOSGA032635, BGIOSGA019657, BGIOSGA014251, BGIOSGA014212, BGIOSGA034051, BGIOSGA000571,
BGIOSGA032530, BGIOSGA038480, BGIOSGA028956, BGIOSGA021117, BGIOSGA007147, BGIOSGA000642, BGIOSGA009522, BGIOSGA012567, BGIOSGA034604, BGIOSGA009493, BGIOSGA006927, BGIOSGA007719, BGIOSGA005208, BGIOSGA026076, BGIOSGA035608, BGIOSGA006516, BGIOSGA033114, BGIOSGA033955, BGIOSGA030722, BGIOSGA032670, BGIOSGA040708, BGIOSGA014864, BGIOSGA015490, BGIOSGA001878, BGIOSGA016665,
BGIOSGA013310, BGIOSGA037286, BGIOSGA003412, BGIOSGA016005, BGIOSGA023476, BGIOSGA030434, BGIOSGA018124, BGIOSGA028637, BGIOSGA021863, BGIOSGA008510, BGIOSGA011091, BGIOSGA030882, BGIOSGA031657, BGIOSGA017727, BGIOSGA020013, BGIOSGA006041, BGIOSGA009310, BGIOSGA023618, BGIOSGA007028, BGIOSGA027488, BGIOSGA013521, BGIOSGA003697, BGIOSGA015381, BGIOSGA022017, BGIOSGA007881,
BGIOSGA013050, BGIOSGA027304, BGIOSGA023466, BGIOSGA000527, BGIOSGA006181, BGIOSGA032897, BGIOSGA011321, BGIOSGA033981, BGIOSGA004026, BGIOSGA000517, BGIOSGA031367, BGIOSGA002598, BGIOSGA036814, BGIOSGA035050, BGIOSGA021256, BGIOSGA018671, BGIOSGA026204, BGIOSGA011032, BGIOSGA010142, BGIOSGA008911, BGIOSGA000140, BGIOSGA037983, BGIOSGA010667, BGIOSGA002994, BGIOSGA022482,
BGIOSGA004293, BGIOSGA026431, BGIOSGA031979, BGIOSGA006196, BGIOSGA038174, BGIOSGA027624, BGIOSGA023225, BGIOSGA004466, BGIOSGA029124, BGIOSGA036701, BGIOSGA019334, BGIOSGA028304, BGIOSGA003694, BGIOSGA008578, BGIOSGA002412, BGIOSGA027754, BGIOSGA023868, BGIOSGA003244, BGIOSGA030222, BGIOSGA003658, BGIOSGA030461, BGIOSGA024929, BGIOSGA007883, BGIOSGA025966, BGIOSGA037737,
BGIOSGA021708, BGIOSGA010355, BGIOSGA002734, BGIOSGA033514, BGIOSGA007959, BGIOSGA004285, BGIOSGA013490, BGIOSGA019505, BGIOSGA030411, BGIOSGA012705, BGIOSGA000039, BGIOSGA002239, BGIOSGA009739, BGIOSGA012658, BGIOSGA020525, BGIOSGA020112, BGIOSGA017863, BGIOSGA004156, BGIOSGA011219, BGIOSGA031669, BGIOSGA018208, BGIOSGA012649, BGIOSGA013780, BGIOSGA012335, BGIOSGA021900,
BGIOSGA010501, BGIOSGA010962, BGIOSGA034620, BGIOSGA004171, BGIOSGA004743, BGIOSGA025193, BGIOSGA013064, BGIOSGA033483, BGIOSGA019732, BGIOSGA024805, BGIOSGA032536, BGIOSGA018817, BGIOSGA007562, BGIOSGA029765, BGIOSGA035787, BGIOSGA010844, BGIOSGA012982, BGIOSGA006520, BGIOSGA008964, BGIOSGA033221, BGIOSGA025072, BGIOSGA016651, BGIOSGA028687, BGIOSGA037280, BGIOSGA026795,
BGIOSGA017606, BGIOSGA019790, BGIOSGA006947, BGIOSGA036009, BGIOSGA005758, BGIOSGA002519, BGIOSGA032299, BGIOSGA015818, BGIOSGA007438, BGIOSGA025297, BGIOSGA010141, BGIOSGA030803, BGIOSGA002999, BGIOSGA023703, BGIOSGA015232, BGIOSGA011345, BGIOSGA012283, BGIOSGA009224, BGIOSGA028318, BGIOSGA026899, BGIOSGA029775, BGIOSGA006575, BGIOSGA006239, BGIOSGA003281, BGIOSGA028965,
BGIOSGA006034, BGIOSGA000899, BGIOSGA015809, BGIOSGA007165, BGIOSGA009103, BGIOSGA017031, BGIOSGA032764, BGIOSGA020163, BGIOSGA016803, BGIOSGA015038, BGIOSGA014263, BGIOSGA025143, BGIOSGA014526, BGIOSGA005916, BGIOSGA029438, BGIOSGA004037, BGIOSGA024255, BGIOSGA011775, BGIOSGA009975, BGIOSGA032750, BGIOSGA018975, BGIOSGA011274, BGIOSGA019112, BGIOSGA012693, BGIOSGA006019,
BGIOSGA024015, BGIOSGA022372, BGIOSGA035525, BGIOSGA018806, BGIOSGA014557, BGIOSGA013814, BGIOSGA002151, BGIOSGA031320, BGIOSGA004094, BGIOSGA003812, BGIOSGA013269, BGIOSGA029559, BGIOSGA012234, BGIOSGA026547, BGIOSGA006850, BGIOSGA001328, BGIOSGA000801, BGIOSGA011149, BGIOSGA024005, BGIOSGA004203, BGIOSGA015870, BGIOSGA002017, BGIOSGA018424, BGIOSGA036734, BGIOSGA027750,
BGIOSGA017086, BGIOSGA026959, BGIOSGA032110, BGIOSGA039365, BGIOSGA010175, BGIOSGA036579, BGIOSGA029563, BGIOSGA017379, BGIOSGA001272, BGIOSGA009032, BGIOSGA000420, BGIOSGA033086, BGIOSGA030436, BGIOSGA000286, BGIOSGA030014, BGIOSGA003181, BGIOSGA030883, BGIOSGA021342, BGIOSGA004966, BGIOSGA028415, BGIOSGA038411, BGIOSGA012007, BGIOSGA020512, BGIOSGA018264, BGIOSGA029500,
BGIOSGA028373, BGIOSGA022486, BGIOSGA030155, BGIOSGA015239, BGIOSGA006872, BGIOSGA023730, BGIOSGA017290, BGIOSGA036581, BGIOSGA029536, BGIOSGA008877, BGIOSGA020263, BGIOSGA024546, BGIOSGA001366, BGIOSGA008156, BGIOSGA024534, BGIOSGA004403, BGIOSGA012093, BGIOSGA005600, BGIOSGA008391, BGIOSGA019535, BGIOSGA016737, BGIOSGA005595, BGIOSGA026946, BGIOSGA015796, BGIOSGA019928,
BGIOSGA036670, BGIOSGA012610, BGIOSGA007950, BGIOSGA034025, BGIOSGA011832, BGIOSGA012464, BGIOSGA012367, BGIOSGA007244, BGIOSGA031562, BGIOSGA012445, BGIOSGA007251, BGIOSGA016392, BGIOSGA026807, BGIOSGA003557, BGIOSGA020056, BGIOSGA036448, BGIOSGA013816, BGIOSGA000040, BGIOSGA016175, BGIOSGA021857, BGIOSGA008957, BGIOSGA016109, BGIOSGA028014, BGIOSGA031118, BGIOSGA018690,
BGIOSGA038222, BGIOSGA008364, BGIOSGA035044, BGIOSGA029335, BGIOSGA012560, BGIOSGA020239, BGIOSGA007534, BGIOSGA008673, BGIOSGA012959, BGIOSGA028831, BGIOSGA028249, BGIOSGA023231, BGIOSGA019855, BGIOSGA036739, BGIOSGA032370, BGIOSGA037668, BGIOSGA030217, BGIOSGA022589, BGIOSGA024378, BGIOSGA014365, BGIOSGA028297, BGIOSGA015185, BGIOSGA010638, BGIOSGA024956, BGIOSGA033901,
BGIOSGA008020, BGIOSGA030520, BGIOSGA033119, BGIOSGA025703, BGIOSGA012370, BGIOSGA017812, BGIOSGA021691, BGIOSGA036041, BGIOSGA002296, BGIOSGA026754, BGIOSGA021360, BGIOSGA008100, BGIOSGA012605, BGIOSGA021963, BGIOSGA007581, BGIOSGA007844, BGIOSGA019456, BGIOSGA003435, BGIOSGA035341, BGIOSGA019025, BGIOSGA017723, BGIOSGA008593, BGIOSGA011896, BGIOSGA008023, BGIOSGA016933,
BGIOSGA017675, BGIOSGA024571, BGIOSGA022391, BGIOSGA003021, BGIOSGA022826, BGIOSGA001776, BGIOSGA017214, BGIOSGA010110, BGIOSGA022013, BGIOSGA033127, BGIOSGA000154, BGIOSGA007919, BGIOSGA024772, BGIOSGA012784, BGIOSGA029019, BGIOSGA008405, BGIOSGA036044, BGIOSGA012541, BGIOSGA020104, BGIOSGA014508, BGIOSGA015079, BGIOSGA034945, BGIOSGA035837, BGIOSGA021623, BGIOSGA021639,
BGIOSGA016184, BGIOSGA030723, BGIOSGA017889, BGIOSGA020176, BGIOSGA040466, BGIOSGA021201, BGIOSGA016266, BGIOSGA003753, BGIOSGA022623, BGIOSGA004684, BGIOSGA034819, BGIOSGA037014, BGIOSGA008741, BGIOSGA008132, BGIOSGA022649, BGIOSGA020531, BGIOSGA025519, BGIOSGA011369, BGIOSGA023994, BGIOSGA015455, BGIOSGA002682, BGIOSGA000641, BGIOSGA009300, BGIOSGA022029, BGIOSGA018487,
BGIOSGA028655, BGIOSGA022272, BGIOSGA020217, BGIOSGA033653, BGIOSGA028243, BGIOSGA004561, BGIOSGA035795, BGIOSGA034295, BGIOSGA036950, BGIOSGA024140, BGIOSGA016371, BGIOSGA015789, BGIOSGA006314, BGIOSGA009166, BGIOSGA016413, BGIOSGA020190, BGIOSGA007671, BGIOSGA006143, BGIOSGA002874, BGIOSGA001313, BGIOSGA005257, BGIOSGA033846, BGIOSGA034643, BGIOSGA025353, BGIOSGA030855,
BGIOSGA022833, BGIOSGA028673, BGIOSGA021715, BGIOSGA033645, BGIOSGA021142, BGIOSGA038540, BGIOSGA001244, BGIOSGA001997, BGIOSGA032873, BGIOSGA036790, BGIOSGA025317, BGIOSGA018224, BGIOSGA039684, BGIOSGA039978, BGIOSGA022540, BGIOSGA017218, BGIOSGA012302, BGIOSGA003767, BGIOSGA037579, BGIOSGA007640, BGIOSGA030811, BGIOSGA032513, BGIOSGA021742, BGIOSGA008477, BGIOSGA002890,
BGIOSGA019823, BGIOSGA020410, BGIOSGA000566, BGIOSGA000256, BGIOSGA028927, BGIOSGA011746, BGIOSGA030975, BGIOSGA015581, BGIOSGA037306, BGIOSGA018457, BGIOSGA017385, BGIOSGA032453, BGIOSGA011223, BGIOSGA006489, BGIOSGA001020, BGIOSGA013034, BGIOSGA037161, BGIOSGA040680, BGIOSGA012128, BGIOSGA023059, BGIOSGA012454, BGIOSGA039823, BGIOSGA013895, BGIOSGA020086, BGIOSGA027688,
BGIOSGA004145, BGIOSGA023425, BGIOSGA023695, BGIOSGA037420, BGIOSGA020256, BGIOSGA006910, BGIOSGA016510, BGIOSGA031394, BGIOSGA034920, BGIOSGA002713, BGIOSGA015922, BGIOSGA025775, BGIOSGA008092, BGIOSGA009014, BGIOSGA024450, BGIOSGA034553, BGIOSGA028463, BGIOSGA029587, BGIOSGA001652, BGIOSGA012144, BGIOSGA023535, BGIOSGA001106, BGIOSGA003323, BGIOSGA011073, BGIOSGA025522,
BGIOSGA033085, BGIOSGA023406, BGIOSGA013386, BGIOSGA020926, BGIOSGA004169, BGIOSGA039769, BGIOSGA014035, BGIOSGA027632, BGIOSGA003375, BGIOSGA011638, BGIOSGA021135, BGIOSGA034181, BGIOSGA017757, BGIOSGA028855, BGIOSGA029528, BGIOSGA022068, BGIOSGA030331, BGIOSGA015978, BGIOSGA023396, BGIOSGA009468, BGIOSGA001184, BGIOSGA032845, BGIOSGA012040, BGIOSGA018680, BGIOSGA004410,
BGIOSGA016399, BGIOSGA017808, BGIOSGA027144, BGIOSGA036861, BGIOSGA023962, BGIOSGA024790, BGIOSGA037174, BGIOSGA023515, BGIOSGA001506, BGIOSGA002630, BGIOSGA002907, BGIOSGA008595, BGIOSGA023041, BGIOSGA000236, BGIOSGA034602, BGIOSGA039531, BGIOSGA014004, BGIOSGA005886, BGIOSGA031963, BGIOSGA018608, BGIOSGA040588, BGIOSGA009982, BGIOSGA013401, BGIOSGA018488, BGIOSGA002884,
BGIOSGA000306, BGIOSGA009619, BGIOSGA002574, BGIOSGA031491, BGIOSGA015996, BGIOSGA001422, BGIOSGA009171, BGIOSGA018294, BGIOSGA024833, BGIOSGA014845, BGIOSGA012344, BGIOSGA035391, BGIOSGA022150, BGIOSGA000511, BGIOSGA004990, BGIOSGA005672, BGIOSGA018344, BGIOSGA021541, BGIOSGA013412, BGIOSGA010027, BGIOSGA016251, BGIOSGA035516, BGIOSGA029674, BGIOSGA008727, BGIOSGA013685,
BGIOSGA039747, BGIOSGA033485, BGIOSGA019818, BGIOSGA034500, BGIOSGA028656, BGIOSGA012166, BGIOSGA034039, BGIOSGA032683, BGIOSGA016678, BGIOSGA005219, BGIOSGA039255, BGIOSGA000183, BGIOSGA026400, BGIOSGA014842, BGIOSGA012837, BGIOSGA038262, BGIOSGA005601, BGIOSGA019137, BGIOSGA003207, BGIOSGA015821, BGIOSGA035747, BGIOSGA008117, BGIOSGA013294, BGIOSGA028912, BGIOSGA013830,
BGIOSGA014240, BGIOSGA031828, BGIOSGA028323, BGIOSGA034952, BGIOSGA036355, BGIOSGA004738, BGIOSGA014171, BGIOSGA037824, BGIOSGA040575, BGIOSGA040511, BGIOSGA011653, BGIOSGA016420, BGIOSGA036601, BGIOSGA000114, BGIOSGA009704, BGIOSGA011623, BGIOSGA032507, BGIOSGA034120, BGIOSGA007322, BGIOSGA026075, BGIOSGA039467, BGIOSGA009512, BGIOSGA022652, BGIOSGA028465, BGIOSGA016076,
BGIOSGA016745, BGIOSGA036032, BGIOSGA031451, BGIOSGA016708, BGIOSGA017933, BGIOSGA032291, BGIOSGA032977, BGIOSGA002982, BGIOSGA025028, BGIOSGA012514, BGIOSGA012657, BGIOSGA007353, BGIOSGA018420, BGIOSGA026396, BGIOSGA023079, BGIOSGA006590, BGIOSGA028579, BGIOSGA006868, BGIOSGA025477, BGIOSGA029527, BGIOSGA010236, BGIOSGA035651, BGIOSGA005581, BGIOSGA010645, BGIOSGA021711,
BGIOSGA019754, BGIOSGA008583, BGIOSGA034427, BGIOSGA000581, BGIOSGA032880, BGIOSGA034526, BGIOSGA021402, BGIOSGA036415, BGIOSGA033471, BGIOSGA023387, BGIOSGA003109, BGIOSGA033829, BGIOSGA003616, BGIOSGA036043, BGIOSGA004406, BGIOSGA021516, BGIOSGA027175, BGIOSGA003586, BGIOSGA011631, BGIOSGA009278, BGIOSGA002204, BGIOSGA015095, BGIOSGA018879, BGIOSGA021961, BGIOSGA036335,
BGIOSGA024418, BGIOSGA020458, BGIOSGA023047, BGIOSGA003998, BGIOSGA001882, BGIOSGA037583, BGIOSGA039830, BGIOSGA011829, BGIOSGA032152, BGIOSGA036129, BGIOSGA025991, BGIOSGA018679, BGIOSGA020382, BGIOSGA009236, BGIOSGA008818, BGIOSGA037846, BGIOSGA008416, BGIOSGA017498, BGIOSGA030944, BGIOSGA026832, BGIOSGA010926, BGIOSGA006233, BGIOSGA022916, BGIOSGA020285, BGIOSGA010497,
BGIOSGA024515, BGIOSGA021761, BGIOSGA014312, BGIOSGA029112, BGIOSGA011969, BGIOSGA020095, BGIOSGA016494, BGIOSGA017350, BGIOSGA021735, BGIOSGA022282, BGIOSGA023269, BGIOSGA012053, BGIOSGA022261, BGIOSGA005860, BGIOSGA023131, BGIOSGA019605, BGIOSGA035132, BGIOSGA005280, BGIOSGA010264, BGIOSGA022688, BGIOSGA015615, BGIOSGA032246, BGIOSGA018213, BGIOSGA035199, BGIOSGA033422,
BGIOSGA004939, BGIOSGA020376, BGIOSGA034548, BGIOSGA027048, BGIOSGA009143, BGIOSGA018343, BGIOSGA005843, BGIOSGA002018, BGIOSGA011336, BGIOSGA022689, BGIOSGA036984, BGIOSGA006492, BGIOSGA031239, BGIOSGA037094, BGIOSGA025493, BGIOSGA034231, BGIOSGA034497, BGIOSGA023774, BGIOSGA001323, BGIOSGA000206, BGIOSGA038576, BGIOSGA036863, BGIOSGA018578, BGIOSGA032518, BGIOSGA016603,
BGIOSGA007882, BGIOSGA038939, BGIOSGA021501, BGIOSGA023210, BGIOSGA028051, BGIOSGA016583, BGIOSGA009835, BGIOSGA027972, BGIOSGA036749, BGIOSGA022813, BGIOSGA022182, BGIOSGA029346, BGIOSGA013835, BGIOSGA013250, BGIOSGA035173, BGIOSGA031647, BGIOSGA011816, BGIOSGA005279, BGIOSGA027164, BGIOSGA028001, BGIOSGA002911, BGIOSGA006294, BGIOSGA022320, BGIOSGA019645, BGIOSGA022728,
BGIOSGA039148, BGIOSGA013109, BGIOSGA030506, BGIOSGA031077, BGIOSGA016453, BGIOSGA018268, BGIOSGA027958, BGIOSGA034414, BGIOSGA024550, BGIOSGA035090, BGIOSGA004651, BGIOSGA018132, BGIOSGA032850, BGIOSGA007329, BGIOSGA000231, BGIOSGA036145, BGIOSGA005766, BGIOSGA022748, BGIOSGA030250, BGIOSGA008342, BGIOSGA005163, BGIOSGA001170, BGIOSGA014657, BGIOSGA037240, BGIOSGA009575,
BGIOSGA035770, BGIOSGA033225, BGIOSGA008278, BGIOSGA018889, BGIOSGA020005, BGIOSGA000319, BGIOSGA004462, BGIOSGA009399, BGIOSGA007026, BGIOSGA035099, BGIOSGA035780, BGIOSGA036913, BGIOSGA003064, BGIOSGA015989, BGIOSGA015861, BGIOSGA002450, BGIOSGA013353, BGIOSGA009292, BGIOSGA024435, BGIOSGA014612, BGIOSGA003242, BGIOSGA028063, BGIOSGA021898, BGIOSGA023299, BGIOSGA013798,
BGIOSGA002633, BGIOSGA005284, BGIOSGA010205, BGIOSGA017716, BGIOSGA014664, BGIOSGA023042, BGIOSGA000444, BGIOSGA029557, BGIOSGA019852, BGIOSGA033035, BGIOSGA014785, BGIOSGA020557, BGIOSGA018788, BGIOSGA033209, BGIOSGA028503, BGIOSGA006068, BGIOSGA014001, BGIOSGA015730, BGIOSGA012836, BGIOSGA006118, BGIOSGA023742, BGIOSGA024048, BGIOSGA027802, BGIOSGA033721, BGIOSGA004732,
BGIOSGA023918, BGIOSGA021958, BGIOSGA007168, BGIOSGA035879, BGIOSGA014547, BGIOSGA018541, BGIOSGA009597, BGIOSGA023963, BGIOSGA023501, BGIOSGA005807, BGIOSGA002041, BGIOSGA022419, BGIOSGA026594, BGIOSGA026031, BGIOSGA031066, BGIOSGA028466, BGIOSGA011898, BGIOSGA027293, BGIOSGA016387, BGIOSGA015096, BGIOSGA021918, BGIOSGA018014, BGIOSGA026298, BGIOSGA030741, BGIOSGA028977,
BGIOSGA022590, BGIOSGA016196, BGIOSGA017778, BGIOSGA024312, BGIOSGA023112, BGIOSGA037090, BGIOSGA011331, BGIOSGA037130, BGIOSGA017909, BGIOSGA010564, BGIOSGA005619, BGIOSGA022226, BGIOSGA023067, BGIOSGA031733, BGIOSGA019116, BGIOSGA014704, BGIOSGA012104, BGIOSGA000557, BGIOSGA000868, BGIOSGA025518, BGIOSGA026573, BGIOSGA000532, BGIOSGA038150, BGIOSGA037215, BGIOSGA011679,
BGIOSGA034046, BGIOSGA034042, BGIOSGA021448, BGIOSGA008024, BGIOSGA031659, BGIOSGA033265, BGIOSGA038079, BGIOSGA027241, BGIOSGA023569, BGIOSGA010542, BGIOSGA019987, BGIOSGA028623, BGIOSGA000440, BGIOSGA008137, BGIOSGA036286, BGIOSGA011932, BGIOSGA038942, BGIOSGA031175, BGIOSGA019365, BGIOSGA027855, BGIOSGA009237, BGIOSGA024955, BGIOSGA029553, BGIOSGA003410, BGIOSGA023082,
BGIOSGA036792, BGIOSGA006617, BGIOSGA010277, BGIOSGA030055, BGIOSGA012113, BGIOSGA028939, BGIOSGA013388, BGIOSGA036400, BGIOSGA029648, BGIOSGA011140, BGIOSGA001935, BGIOSGA036475, BGIOSGA009204, BGIOSGA002288, BGIOSGA009156, BGIOSGA032194, BGIOSGA013277, BGIOSGA006569, BGIOSGA006290, BGIOSGA032029, BGIOSGA026602, BGIOSGA037301, BGIOSGA007777, BGIOSGA006237, BGIOSGA035699,
BGIOSGA022177, BGIOSGA030114, BGIOSGA000593, BGIOSGA018906, BGIOSGA000062, BGIOSGA005586, BGIOSGA026040, BGIOSGA031009, BGIOSGA023905, BGIOSGA037469, BGIOSGA029084, BGIOSGA009676, BGIOSGA032183, BGIOSGA011954, BGIOSGA018422, BGIOSGA040386, BGIOSGA007459, BGIOSGA023735, BGIOSGA019660, BGIOSGA013404, BGIOSGA034810, BGIOSGA014075, BGIOSGA008338, BGIOSGA000553, BGIOSGA029644,
BGIOSGA011958, BGIOSGA007949, BGIOSGA029389, BGIOSGA028038, BGIOSGA039914, BGIOSGA025895, BGIOSGA029584, BGIOSGA030328, BGIOSGA024311, BGIOSGA006132, BGIOSGA020741, BGIOSGA035513, BGIOSGA031818, BGIOSGA007091, BGIOSGA032280, BGIOSGA036567, BGIOSGA006316, BGIOSGA016267, BGIOSGA007851, BGIOSGA035145, BGIOSGA001437, BGIOSGA031404, BGIOSGA024893, BGIOSGA018401, BGIOSGA000653,
BGIOSGA023767, BGIOSGA026900, BGIOSGA021510, BGIOSGA034879, BGIOSGA022892, BGIOSGA036115, BGIOSGA035447, BGIOSGA000697, BGIOSGA022225, BGIOSGA008561, BGIOSGA011680, BGIOSGA012020, BGIOSGA038139, BGIOSGA020815, BGIOSGA009054, BGIOSGA001092, BGIOSGA014505, BGIOSGA010662, BGIOSGA000977, BGIOSGA029256, BGIOSGA018677, BGIOSGA018827, BGIOSGA013046, BGIOSGA019044, BGIOSGA002002,
BGIOSGA031434, BGIOSGA037942, BGIOSGA004366, BGIOSGA036981, BGIOSGA034679, BGIOSGA031386, BGIOSGA031600, BGIOSGA017735, BGIOSGA000874, BGIOSGA003427, BGIOSGA000447, BGIOSGA026177, BGIOSGA016391, BGIOSGA027642, BGIOSGA023287, BGIOSGA029351, BGIOSGA000289, BGIOSGA024594, BGIOSGA012133, BGIOSGA030660, BGIOSGA026860, BGIOSGA019570, BGIOSGA037691, BGIOSGA012767, BGIOSGA013340,
BGIOSGA040230, BGIOSGA005478, BGIOSGA032043, BGIOSGA033250, BGIOSGA007185, BGIOSGA001046, BGIOSGA012986, BGIOSGA002596, BGIOSGA007750, BGIOSGA016230, BGIOSGA004947, BGIOSGA019693, BGIOSGA029874, BGIOSGA001516, BGIOSGA026406, BGIOSGA003961, BGIOSGA034489, BGIOSGA023292, BGIOSGA003807, BGIOSGA020951, BGIOSGA030924, BGIOSGA013532, BGIOSGA026739, BGIOSGA016047, BGIOSGA023124,
BGIOSGA006660, BGIOSGA003719, BGIOSGA023202, BGIOSGA023969, BGIOSGA020840, BGIOSGA003186, BGIOSGA013598, BGIOSGA025765, BGIOSGA001962, BGIOSGA021981, BGIOSGA032927, BGIOSGA011659, BGIOSGA029858, BGIOSGA009841, BGIOSGA022951, BGIOSGA018978, BGIOSGA037574, BGIOSGA002711, BGIOSGA032016, BGIOSGA038685, BGIOSGA016223, BGIOSGA001497, BGIOSGA032709, BGIOSGA020727, BGIOSGA017176,
BGIOSGA003209, BGIOSGA023793, BGIOSGA008335, BGIOSGA004769, BGIOSGA031351, BGIOSGA030223, BGIOSGA029267, BGIOSGA033418, BGIOSGA033540, BGIOSGA028915, BGIOSGA017033, BGIOSGA020033, BGIOSGA035064, BGIOSGA008645, BGIOSGA034100, BGIOSGA009010, BGIOSGA019682, BGIOSGA014498, BGIOSGA034805, BGIOSGA014607, BGIOSGA012682, BGIOSGA010632, BGIOSGA016961, BGIOSGA004785, BGIOSGA002949,
BGIOSGA018453, BGIOSGA026236, BGIOSGA032584, BGIOSGA006055, BGIOSGA005881, BGIOSGA018783, BGIOSGA022776, BGIOSGA030988, BGIOSGA002327, BGIOSGA036647, BGIOSGA010251, BGIOSGA021785, BGIOSGA021032, BGIOSGA025196, BGIOSGA019599, BGIOSGA020603, BGIOSGA011423, BGIOSGA029433, BGIOSGA020448, BGIOSGA033437, BGIOSGA001985, BGIOSGA019841, BGIOSGA009815, BGIOSGA024789, BGIOSGA026183,
BGIOSGA006151, BGIOSGA006375, BGIOSGA031053, BGIOSGA022387, BGIOSGA022968, BGIOSGA028358, BGIOSGA006879, BGIOSGA016637, BGIOSGA020384, BGIOSGA009600, BGIOSGA002442, BGIOSGA009065, BGIOSGA028480, BGIOSGA012648, BGIOSGA020822, BGIOSGA019996, BGIOSGA009392, BGIOSGA020251, BGIOSGA009094, BGIOSGA023492, BGIOSGA001226, BGIOSGA013617, BGIOSGA033747, BGIOSGA039054, BGIOSGA038673,
BGIOSGA004367, BGIOSGA006351, BGIOSGA029623, BGIOSGA017684, BGIOSGA013026, BGIOSGA017447, BGIOSGA004071, BGIOSGA023256, BGIOSGA007615, BGIOSGA013821, BGIOSGA027926, BGIOSGA004685, BGIOSGA020608, BGIOSGA033233, BGIOSGA034108, BGIOSGA034078, BGIOSGA006989, BGIOSGA036822, BGIOSGA017628, BGIOSGA007425, BGIOSGA032437, BGIOSGA011861, BGIOSGA016390, BGIOSGA009740, BGIOSGA011570
